Pyrimidine degradation in Bibersteinia trehalosi USDA-ARS-USMARC-192

Genome GCF_000347595.1 (Gammaproteobacteria); 7 of 7 orthologous groups present.

- SsuD, Pyrimidine monooxygenase RutA (COG2141; EC 1.14.99.46): WQG_RS00195 (WP_015431486.1, 422 aa), WQG_RS00335 (WP_025267496.1, 330 aa), WQG_RS00370 (WP_015431520.1, 314 aa), WQG_RS10595 (WP_015433537.1, 345 aa)
  (1) uracil + FMNH2 + NADH + O2 = (Z)-3-ureidoacrylate + FMN + NAD(+) + H2O + H(+). (2) thymine + FMNH2 + NADH + O2 = (Z)-2-methylureidoacrylate + FMN + NAD(+) + H2O + H(+)
- PncA, Ureidoacrylate amidohydrolase (COG1335; EC 3.5.1.110): WQG_RS00385 (WP_025329039.1, 196 aa), WQG_RS00600 (WP_081601327.1, 125 aa), WQG_RS08800 (WP_015433181.1, 278 aa)
  (1) (Z)-3-ureidoacrylate + H2O + H(+) = (Z)-3-aminoacrylate + NH4(+) + CO2. (2) (Z)-2-methylureidoacrylate + H2O + H(+) = (Z)-2-methylaminoacrylate + NH4(+) + CO2
- RidA, Enamine deaminase RidA (COG0251; EC 3.5.99.10): WQG_RS07160 (WP_015432850.1, 129 aa), WQG_RS07690 (WP_015432955.1, 114 aa)
  (1) 2-iminobutanoate + H2O = 2-oxobutanoate + NH4(+). (2) 2-iminopropanoate + H2O = pyruvate + NH4(+)
- NfnB, Malonic semialdehyde reductase (COG0778; EC 1.1.1.298): WQG_RS00355 (WP_015431516.1, 224 aa), WQG_RS01180 (WP_015431668.1, 219 aa), WQG_RS03450 (WP_015432102.1, 186 aa), WQG_RS03845 (WP_025267183.1, 212 aa)
  3-hydroxypropanoate + NADP(+) = 3-oxopropanoate + NADPH + H(+)
- YdfG, 3-hydroxy acid dehydrogenase (COG4221; 1.1.1.298;EC 1.1.1.381): WQG_RS04520 (WP_015432311.1, 250 aa)
  3-hydroxypropanoate + NADP(+) = 3-oxopropanoate + NADPH + H(+); L-allo-threonine + NADP(+) = aminoacetone + CO2 + NADPH
- RutF, NADH-flavin reductase (COG1853; EC 1.5.1.42): WQG_RS00125 (WP_015431471.1, 192 aa), WQG_RS09315 (WP_015433280.1, 154 aa)
  FMNH2 + NAD(+) = FMN + NADH + 2 H(+)
- UraA, Xanthine/uracil permease (COG2233): WQG_RS07665 (WP_015432950.1, 434 aa), WQG_RS08790 (WP_015433180.1, 407 aa)
